# Protein biosynthesis > ribosome biogenesis > large ribosomal subunit (LSU) > LSU processome > 60S ribosomal subunit cytoplasmic maturation

Organism: Brassica oleracea
Source: MapMan bin assignment (PLAZA 5.0)

Protein biosynthesis > ribosome biogenesis > large ribosomal subunit (LSU) > LSU processome > 60S ribosomal subunit cytoplasmic maturation > ribosome assembly GTPase (LSG1) (2):
BolC4t27178H BolC8t48823H

Protein biosynthesis > ribosome biogenesis > large ribosomal subunit (LSU) > LSU processome > 60S ribosomal subunit cytoplasmic maturation > maturation factor (REIL) (8):
- BolC1t00743H
- BolC1t05292H
- BolC4t26963H
- BolC5t33423H
- BolC7t42216H
- BolC7t43744H
- BolC8t47735H
- BolC8t51492H

Protein biosynthesis > ribosome biogenesis > large ribosomal subunit (LSU) > LSU processome > 60S ribosomal subunit cytoplasmic maturation > maturation factor (NSA2) (2):
BolC2t06233H, BolC9t59788H

Protein biosynthesis > ribosome biogenesis > large ribosomal subunit (LSU) > LSU processome > 60S ribosomal subunit cytoplasmic maturation > elongation-factor-like regulatory GTPase (Efl1) (1):
BolC5t32747H

Protein biosynthesis > ribosome biogenesis > large ribosomal subunit (LSU) > LSU processome > 60S ribosomal subunit cytoplasmic maturation > maturation factor (Sdo1) (1):
- BolC5t32377H

Protein biosynthesis > ribosome biogenesis > large ribosomal subunit (LSU) > LSU processome > 60S ribosomal subunit cytoplasmic maturation > maturation factor (OLI2) (3):
- BolC9t57537H
- BolC2t07681H
- BolC1t02194H

Protein biosynthesis > ribosome biogenesis > large ribosomal subunit (LSU) > LSU processome > 60S ribosomal subunit cytoplasmic maturation > maturation factor (GDP1) (2):
- BolC9t54592H
- BolC9t54729H

Protein biosynthesis > ribosome biogenesis > large ribosomal subunit (LSU) > LSU processome > 60S ribosomal subunit cytoplasmic maturation > ribosome assembly factor (eIF6) (4):
- BolC3t13208H
- BolC4t25128H
- BolC3t21423H
- BolC8t50719H

Identifier: 17.1.2.2.3
Parent bin: Protein biosynthesis > ribosome biogenesis > large ribosomal subunit (LSU) > LSU processome
Child terms with annotated genes: Protein biosynthesis > ribosome biogenesis > large ribosomal subunit (LSU) > LSU processome > 60S ribosomal subunit cytoplasmic maturation > ribosome assembly GTPase (LSG1) (2); Protein biosynthesis > ribosome biogenesis > large ribosomal subunit (LSU) > LSU processome > 60S ribosomal subunit cytoplasmic maturation > maturation factor (REIL) (8); Protein biosynthesis > ribosome biogenesis > large ribosomal subunit (LSU) > LSU processome > 60S ribosomal subunit cytoplasmic maturation > maturation factor (NSA2) (2); Protein biosynthesis > ribosome biogenesis > large ribosomal subunit (LSU) > LSU processome > 60S ribosomal subunit cytoplasmic maturation > elongation-factor-like regulatory GTPase (Efl1) (1); Protein biosynthesis > ribosome biogenesis > large ribosomal subunit (LSU) > LSU processome > 60S ribosomal subunit cytoplasmic maturation > maturation factor (Sdo1) (1); Protein biosynthesis > ribosome biogenesis > large ribosomal subunit (LSU) > LSU processome > 60S ribosomal subunit cytoplasmic maturation > maturation factor (OLI2) (3); Protein biosynthesis > ribosome biogenesis > large ribosomal subunit (LSU) > LSU processome > 60S ribosomal subunit cytoplasmic maturation > maturation factor (GDP1) (2); Protein biosynthesis > ribosome biogenesis > large ribosomal subunit (LSU) > LSU processome > 60S ribosomal subunit cytoplasmic maturation > ribosome assembly factor (eIF6) (4)
